Organism: Dioscorea dumetorum
Source: MapMan bin assignment (PLAZA 5.0)

Genes assigned to this bin (2):
- DDU801G0073
- DDU394G0008

MapMan bin: Protein biosynthesis > organelle machinery > plastidial ribosome > small ribosomal subunit proteome > component psRPS10
Identifier: 17.7.2.2.10
Parent bin: Protein biosynthesis > organelle machinery > plastidial ribosome > small ribosomal subunit proteome
